Organism: Nostoc azollae 0708, genome GCF_000196515.1 (Cyanobacteriota); 36 of 67 orthologous groups of one pathway present.

- DusA, tRNA-dihydrouridine synthase (COG0042; EC 1.3.1.91): AAZO_RS11605 (WP_013191388.1, 351 aa)
- MiaA, tRNA A37 N6-isopentenylltransferase MiaA (COG0324; EC 2.5.1.75): AAZO_RS13430 (WP_013191677.1, 299 aa)
- MiaB, tRNA A37 methylthiotransferase MiaB (COG0621; EC 2.8.4.3): AAZO_RS02125 (WP_013190003.1, 440 aa), AAZO_RS23805 (WP_013193125.1, 453 aa)
- TsaB, tRNA A37 threonylcarbamoyladenosine modification protein TsaB (COG1214): AAZO_RS14295 (WP_013191808.1, 219 aa)
- TsaC, tRNA A37 threonylcarbamoyladenosine synthetase subunit TsaC/SUA5/YrdC (COG0009; EC 2.7.7.87): AAZO_RS23505 (WP_013193078.1, 219 aa), AAZO_RS23670 (WP_013193104.1, 192 aa)
- TsaD, tRNA A37 threonylcarbamoyltransferase TsaD (COG0533; EC 2.3.1.234): AAZO_RS23705 (WP_013193111.1, 345 aa)
- TsaE, tRNA A37 threonylcarbamoyladenosine biosynthesis protein TsaE (COG0802): AAZO_RS21190 (WP_013192770.1, 152 aa)
- TrmB, tRNA G46 N7-methylase TrmB (COG0220; EC 2.1.1.33): AAZO_RS07485 (WP_013190769.1, 211 aa)
- TrmD, tRNA G37 N-methylase TrmD (COG0336; EC 2.1.1.228): AAZO_RS05685 (WP_013190515.1, 236 aa)
- MnmA, tRNA U34 2-thiouridine synthase MnmA/TrmU, contains the PP-loop ATPase domain (COG0482; EC 2.8.1.13): AAZO_RS07580 (WP_013190781.1, 351 aa)
- MnmE, tRNA U34 5-carboxymethylaminomethyl modifying GTPase MnmE/TrmE (COG0486): AAZO_RS09085 (WP_013191017.1, 464 aa)
- MnmG, tRNA U34 5-carboxymethylaminomethyl modifying enzyme MnmG/GidA (COG0445): AAZO_RS11485 (WP_013191366.1, 646 aa)
- PcnB, tRNA nucleotidyltransferase/poly(A) polymerase (COG0617; EC 2.7.7.72): AAZO_RS14285 (WP_013191806.1, 423 aa), AAZO_RS20400 (WP_013192666.1, 907 aa)
- QueA, S-adenosylmethionine:tRNA-ribosyltransferase-isomerase (queuine synthetase) (COG0809; EC 2.4.99.17): AAZO_RS16475 (WP_013192106.1, 372 aa)
- QueC, 7-cyano-7-deazaguanine synthase (queuosine biosynthesis) (COG0603; EC 6.3.4.20): AAZO_RS22490 (WP_013192924.1, 224 aa)
- QueD, 6-pyruvoyl-tetrahydropterin synthase (COG0720; EC 4.1.2.50): AAZO_RS18020 (WP_013192337.1, 421 aa), AAZO_RS19330 (WP_013192538.1, 129 aa)
- QueE, 7-carboxy-7-deazaguanine synthase NrdG/QueE (COG0602; EC:4.3.99.3): AAZO_RS00950 (WP_013189852.1, 207 aa), AAZO_RS11975 (WP_013191435.1, 265 aa)
- QueFC, NADPH-dependent 7-cyano-7-deazaguanine reductase QueF, C-terminal domain (COG0780; EC 1.7.1.13): AAZO_RS17470 (WP_013192246.1, 140 aa)
- QueG, Epoxyqueuosine reductase QueG (queuosine biosynthesis) (COG1600; EC 1.17.99.6): AAZO_RS13510 (WP_013191693.1, 323 aa)
- SpoU, tRNA G18 (ribose-2'-O)-methylase SpoU (COG0566; EC 2.1.1.34): AAZO_RS10835 (WP_013191274.1, 323 aa), AAZO_RS21400 (WP_013192789.1, 270 aa)
- TadA, tRNA(Arg) A34 adenosine deaminase TadA (COG0590; EC 3.5.4.33): AAZO_RS06810 (WP_013190668.1, 143 aa), AAZO_RS13260 (WP_013191650.1, 165 aa)
- RluF, tRNA(Tyr)-35 pseudouridylate synthase RluF (COG1187): AAZO_RS05725 (WP_013190523.1, 254 aa), AAZO_RS19075 (WP_013192504.1, 195 aa)
- Tgt, Queuine/archaeosine tRNA-ribosyltransferase (COG0343; EC 2.4.2.29): AAZO_RS02430 (WP_013190043.1, 394 aa)
- TilS, tRNA(Ile)-lysidine synthase TilS/MesJ or tRNA-C32 2-thiocytidine synthase TtcA (COG0037; EC 6.3.4.19;EC 2.8.1.-): AAZO_RS23605 (WP_013193095.1, 324 aa)
- Trm4, tRNA-C34 or C48 C5-methylase Trm4/Trm9 (COG0144; EC:2.1.1.229;EC 2.1.1.-): AAZO_RS11320 (WP_013191338.1, 321 aa), AAZO_RS22435 (WP_013192919.1, 446 aa)
- Trm5, tRNA-G37 N-methylase Trm5 (COG2520; EC 2.1.1.228): AAZO_RS01610 (WP_228371433.1, 209 aa)
- TrmA, tRNA/tmRNA/rRNA uracil-C5-methylase, TrmA/RlmC/RlmD family (COG2265; EC 2.1.1.35;EC 2.1.1.189;EC 2.1.1.190): AAZO_RS17405 (WP_013192233.1, 455 aa)
- TrmFO, Folate-dependent tRNA-U54 methylase TrmFO/GidA (COG1206; EC 2.1.1.74): AAZO_RS22715 (WP_013192955.1, 438 aa)
- TrmJ, tRNA-C32,U32 (ribose-2'-O)-methylase TrmJ or a related methyltransferase (COG0565; EC 2.1.1.200): AAZO_RS20070 (WP_013192629.1, 245 aa)
- Dcm, tRNA-C38 C5-methylase DNMT2/TRDMT1 (COG0270; EC 2.1.1.204): AAZO_RS12060 (WP_013191450.1, 379 aa), AAZO_RS17170 (WP_013192203.1, 86 aa), AAZO_RS17765 (WP_013192293.1, 434 aa), AAZO_RS26620 (WP_049790695.1, 103 aa), AAZO_RS26625 (WP_187289647.1, 53 aa), AAZO_RS30455 (WP_228371714.1, 72 aa), AAZO_RS36860 (WP_228371504.1, 140 aa), AAZO_RS39025 (WP_228371732.1, 60 aa), AAZO_RS39045 (WP_228371262.1, 63 aa), AAZO_RS40910 (WP_266888203.1, 63 aa)
- CmoM, tRNA-U34 5-carboxymethoxyuridine methylase CmoM (COG2227; EC:2.1.1.-): AAZO_RS15800 (WP_013192013.1, 395 aa), AAZO_RS16195 (WP_013192075.1, 228 aa)
- TapT, tRNA-U47 aminocarboxypropyltransferase TapT (COG1187; EC:2.5.1.25): AAZO_RS05725 (WP_013190523.1, 254 aa), AAZO_RS19075 (WP_013192504.1, 195 aa)
- TrmL, tRNA(Leu) C34 or U34 (ribose-2'-O)-methylase TrmL, contains SPOUT domain (COG0219; EC 2.1.1.207): AAZO_RS21960 (WP_013192859.1, 153 aa)
- TrmR, tRNA 5-hydroxyU34 O-methylase TrmR/YrrM (COG4122; EC 2.1.1.-): AAZO_RS00525 (WP_013189781.1, 220 aa)
- TruA, tRNA-U38,U39,U40 pseudouridine synthase TruA (COG0101; EC 5.4.99.12): AAZO_RS12290 (WP_013191494.1, 275 aa)
- TruB, tRNA-U55 pseudouridine synthase TruB (COG0130; EC 5.4.99.25): AAZO_RS18870 (WP_013192480.1, 291 aa)
Not found in this genome: MiaE (COG4445), TcdA (COG1179), Bud32 (COG3642), Pcc1 (COG2892), Trm11 (COG1041), MnmC (COG4121), CCA1 (COG1746), Cgi121 (COG1617), Gcd14 (COG2519), Pus10 (COG1258), SEN2 (COG1676), SelU (COG2603), Tan1 (COG1818), Thg1 (COG4021), TiaS (COG1571), TmcA (COG1444), TmcAL (COG1323), Trl1 (COG5324), Trm7 (COG0293), CmoB (COG0500), TrmK (COG2384), TrmN6 (COG4123), TrmO (COG1720), TrmY (COG1901), Trm1 (COG1867), Trm10 (COG2419), Trm14 (COG0116), TruD (COG0585), Tyw1 (COG0731), Tyw3 (COG1590),  (COG2117)

Pathway or system: tRNA modification.
